MapMan bin: Cytoskeleton organisation > microfilament network > actin polymerisation > SCAR/WAVE ARP2/3-activating complex > component PIROGI
Species: Cardamine hirsuta
Database: MapMan bin assignment (PLAZA 5.0)
Identifier: 20.2.2.2.1
Parent bin: Cytoskeleton organisation > microfilament network > actin polymerisation > SCAR/WAVE ARP2/3-activating complex

Genes assigned to this bin (1):
- CARHR194610
